Protoheme biosynthesis in Rhizobium azibense

Class: Porphyrin-containing compound metabolism. Proteins placed by automatic annotation (unreviewed entries).

Sub-pathway: protoheme from protoporphyrin-IX
Step 1 of 1: protoporphyrin ferrochelatase (EC 4.98.1.1); coproporphyrin ferrochelatase (EC 4.99.1.9). Genes: hemH (EV130_109162, A0A4R3QKE4)
  heme b + 2 H(+) = protoporphyrin IX + Fe(2+) [RHEA:22584]
  Fe-coproporphyrin III + 2 H(+) = coproporphyrin III + Fe(2+) [RHEA:49572]
